Fatty Acid Metabolism in Enterococcus canis NBRC 100695
Subsystem of EMBL GEMs Enterococcus canis NBRC 100695, a genome-scale metabolic model of Enterococcus canis NBRC 100695. It holds 4 reactions.
The model file names no subsystems; reactions are grouped by the subsystem or pathway that their identifiers have in BiGG, VMH, KEGG or MetaCyc, so a group may be only a fragment of its pathway.

1. Fatty acid oxidation (tetradecanoate) (FAO1)
   ATP + 7 CoA + 6 FAD + 6 H2O + 6 NAD+ + Tetradecanoate (n-C14:0) -> 7 Acetyl-CoA + AMP + 6 FADH2 + 6 H+ + 6 NADH + Diphosphate  (cytosol)

2. Fatty acid oxidation (n-C16:0) (FAO2)
   ATP + 8 CoA + 7 FAD + 7 H2O + Hexadecanoate (n-C16:0) + 7 NAD+ -> 8 Acetyl-CoA + AMP + 7 FADH2 + 7 H+ + 7 NADH + Diphosphate  (cytosol)

3. Fatty acid oxidation (octadecanoate) (FAO3)
   ATP + 9 CoA + 8 FAD + 8 H2O + 8 NAD+ + Octadecanoate (n-C18:0) -> 9 Acetyl-CoA + AMP + 8 FADH2 + 8 H+ + 8 NADH + Diphosphate  (cytosol)

4. PLCD
   H2O + Phosphatidyl 1D myo inositol -> 1,2-Diacyl-sn-glycerol (dihexadecanoyl, n-C16:0) + H+ + 1D-myo-Inositol 1-phosphate  (cytosol)